L-histidine degradation into L-glutamate in Pontibacter indicus

Class: Amino-acid degradation. Proteins placed by automatic annotation (unreviewed entries).

Sub-pathway: N-formimidoyl-L-glutamate from L-histidine
Step 1 of 3: histidine ammonia-lyase (EC 4.3.1.3). Genes: SAMN05444128_0335 (A0A1R3WER8)
  L-histidine = trans-urocanate + NH4(+) [RHEA:21232]
Step 2 of 3: urocanate hydratase (EC 4.2.1.49). Genes: hutU (SAMN05444128_0412, A0A1R3WGF4)
  4-imidazolone-5-propanoate = trans-urocanate + H2O [RHEA:13101]

Sub-pathway: L-glutamate from N-formimidoyl-L-glutamate (hydrolase route)
Step 1 of 1: formimidoylglutamase (EC 3.5.3.8). Genes: hutG (SAMN05444128_0414, A0A1R3WI46)
  N-formimidoyl-L-glutamate + H2O = formamide + L-glutamate [RHEA:22492]
